Organism: Pontibacter mucosus. Proteins placed by automatic annotation (unreviewed entries).

Member: cysteine desulfurase (EC 2.8.1.7). Genes: iscS (C8N40_10573, A0A2T5YHL2)
  (sulfur carrier)-H + L-cysteine = (sulfur carrier)-SH + L-alanine [RHEA:43892]

Pathway: iron-sulfur cluster biosynthesis (cofactor biosynthesis) in Pontibacter mucosus.
